Shewanella_hanedai_NWS_MAG_00004__testmultiplegenomes_RAST_fbamodel_SEED_model (TheMEMOLab/SalmonMicrobialGenomeAtlas_SMGA): Purine metabolism
Organism: Shewanella hanedai
51 reactions and 30 genes.
The model file names no subsystems; reactions are grouped by the subsystem or pathway that their identifiers have in BiGG, VMH, KEGG or MetaCyc, so a group may be only a fragment of its pathway.

- ATP + AMP + H+ <-> 2 ADP in the cytosol_0. ATP:AMP phosphotransferase (EC 2.7.4.3), encoded by Shewanella_hanedai_NWS_MAG_00004__testmultiplegenomes.RAST.CDS.178.
- 5-Hydroxy-2-oxo-4-ureido-2,5-dihydro-1H-imidazole-5-carboxylate -> CO2 + (R)-Allantoin in the cytosol_0. rxn04457, encoded by unknown gene.
- ATP + GDP <-> ADP + GTP in the cytosol_0. ATP GDP phosphotransferase (EC 2.7.4.6), encoded by Shewanella_hanedai_NWS_MAG_00004__testmultiplegenomes.RAST.CDS.611.
- H2O + AMP -> Phosphate + Adenosine in the cytosol_0. Adenosine 5'-monophosphate phosphohydrolase (EC 3.1.3.5), encoded by Shewanella_hanedai_NWS_MAG_00004__testmultiplegenomes.RAST.CDS.2532 or Shewanella_hanedai_NWS_MAG_00004__testmultiplegenomes.RAST.CDS.2204.
- Phosphate + Adenosine <-> Adenine + Ribose 1-phosphate in the cytosol_0. Adenosine phosphate alpha D ribosyltransferase (EC 2.4.2.1), encoded by Shewanella_hanedai_NWS_MAG_00004__testmultiplegenomes.RAST.CDS.1572 or Shewanella_hanedai_NWS_MAG_00004__testmultiplegenomes.RAST.CDS.1541.
- Phosphate + Deoxyadenosine <-> Adenine + deoxyribose-1-phosphate in the cytosol_0. Deoxyadenosine:orthophosphate ribosyltransferase (EC 2.4.2.1), encoded by Shewanella_hanedai_NWS_MAG_00004__testmultiplegenomes.RAST.CDS.1541 or Shewanella_hanedai_NWS_MAG_00004__testmultiplegenomes.RAST.CDS.1572.
- PRPP + Adenine -> AMP + H+ + PPi in the cytosol_0. AMP diphosphate phospho D ribosyltransferase (EC 2.4.2.7, 2.4.2.8), encoded by unknown gene.
- Phosphate + Deoxyguanosine <-> Guanine + deoxyribose-1-phosphate in the cytosol_0. Deoxyguanosine:orthophosphate ribosyltransferase (EC 2.4.2.1, 2.4.2.4), encoded by Shewanella_hanedai_NWS_MAG_00004__testmultiplegenomes.RAST.CDS.1541 or Shewanella_hanedai_NWS_MAG_00004__testmultiplegenomes.RAST.CDS.1572.
- Phosphate + Guanosine <-> Guanine + Ribose 1-phosphate in the cytosol_0. guanosine phosphate alpha D ribosyltransferase (EC 2.4.2.1, 2.4.2.15), encoded by Shewanella_hanedai_NWS_MAG_00004__testmultiplegenomes.RAST.CDS.1541 or Shewanella_hanedai_NWS_MAG_00004__testmultiplegenomes.RAST.CDS.1572.
- PRPP + Guanine -> PPi + H+ + GMP in the cytosol_0. GMP diphosphate 5 phospho alpha D ribosyltransferase (EC 2.4.2.22, 2.4.2.7, 2.4.2.8), encoded by Shewanella_hanedai_NWS_MAG_00004__testmultiplegenomes.RAST.CDS.887 or Shewanella_hanedai_NWS_MAG_00004__testmultiplegenomes.RAST.CDS.905.
- NADPH + 2 H+ + GMP -> NADP + NH3 + IMP in the cytosol_0. inosine 5 phosphate NADP plus oxidoreductase aminating (EC 1.6.6.8, 1.7.1.7), encoded by Shewanella_hanedai_NWS_MAG_00004__testmultiplegenomes.RAST.CDS.1437.
- GTP + L-Aspartate + IMP -> Phosphate + GDP + 2 H+ + Adenylosuccinate in the cytosol_0. IMP:L-aspartate ligase (GDP-forming) (EC 6.3.4.4), encoded by Shewanella_hanedai_NWS_MAG_00004__testmultiplegenomes.RAST.CDS.441.
- H2O + IMP -> Phosphate + Inosine in the cytosol_0. Inosine 5'-monophosphate phosphohydrolase (EC 3.1.3.5, 3.1.3.99), encoded by Shewanella_hanedai_NWS_MAG_00004__testmultiplegenomes.RAST.CDS.2204.
- Phosphate + Inosine <-> HYXN + Ribose 1-phosphate in the cytosol_0. inosine phosphate alpha D ribosyltransferase (EC 2.4.2.1, 2.4.2.15), encoded by Shewanella_hanedai_NWS_MAG_00004__testmultiplegenomes.RAST.CDS.1572 or Shewanella_hanedai_NWS_MAG_00004__testmultiplegenomes.RAST.CDS.1541.
- PRPP + HYXN -> PPi + H+ + IMP in the cytosol_0. IMP diphosphate phospho D ribosyltransferase (EC 2.4.2.8), encoded by Shewanella_hanedai_NWS_MAG_00004__testmultiplegenomes.RAST.CDS.905 or Shewanella_hanedai_NWS_MAG_00004__testmultiplegenomes.RAST.CDS.887.
- H2O + IMP <-> FAICAR in the cytosol_0. IMP 1,2-hydrolase (decyclizing) (EC 2.1.2.3, 3.5.4.10), encoded by Shewanella_hanedai_NWS_MAG_00004__testmultiplegenomes.RAST.CDS.2130.
- 10-Formyltetrahydrofolate + AICAR <-> Tetrahydrofolate + FAICAR in the cytosol_0. 10 Formyltetrahydrofolate 5 phosphoribosyl 5 amino 4 imidazolecarboxamide formyltransferase (EC 2.1.2.3), encoded by Shewanella_hanedai_NWS_MAG_00004__testmultiplegenomes.RAST.CDS.2130.
- Phosphate + Deoxyinosine <-> HYXN + deoxyribose-1-phosphate in the cytosol_0. Deoxyinosine:orthophosphate ribosyltransferase (EC 2.4.2.1, 2.4.2.4), encoded by Shewanella_hanedai_NWS_MAG_00004__testmultiplegenomes.RAST.CDS.1541 or Shewanella_hanedai_NWS_MAG_00004__testmultiplegenomes.RAST.CDS.1572.
- Phosphate + Xanthosine <-> XAN + Ribose 1-phosphate in the cytosol_0. Xanthosine:orthophosphate ribosyltransferase (EC 2.4.2.-, 2.4.2.1), encoded by Shewanella_hanedai_NWS_MAG_00004__testmultiplegenomes.RAST.CDS.1541 or Shewanella_hanedai_NWS_MAG_00004__testmultiplegenomes.RAST.CDS.1572.
- ATP + Inosine -> ADP + H+ + IMP in the cytosol_0. ATP:inosine 5'-phosphotransferase (EC 2.7.1.73), encoded by Shewanella_hanedai_NWS_MAG_00004__testmultiplegenomes.RAST.CDS.177.
- H2O + GMP -> Phosphate + Guanosine in the cytosol_0. Guanosine 5'-monophosphate phosphohydrolase (EC 3.1.3.5), encoded by Shewanella_hanedai_NWS_MAG_00004__testmultiplegenomes.RAST.CDS.2204.
- ATP + Guanosine -> ADP + H+ + GMP in the cytosol_0. ATP guanosine 5 phosphotransferase (EC 2.7.1.73), encoded by Shewanella_hanedai_NWS_MAG_00004__testmultiplegenomes.RAST.CDS.177.
- ATP + H+ + GMP <-> ADP + GDP in the cytosol_0. ATP GMP phosphotransferase (EC 2.7.4.8), encoded by Shewanella_hanedai_NWS_MAG_00004__testmultiplegenomes.RAST.CDS.249.
- H2O + H+ + Adenosine -> NH3 + Inosine in the cytosol_0. Adenosine aminohydrolase (EC 3.5.4.4), encoded by Shewanella_hanedai_NWS_MAG_00004__testmultiplegenomes.RAST.CDS.2711.
- H2O + AppppA -> 2 ADP in the cytosol_0. P1 P4 bis5 adenosyl tetraphosphate nucleotidebisphosphohydrolase (EC 3.6.1.41), encoded by Shewanella_hanedai_NWS_MAG_00004__testmultiplegenomes.RAST.CDS.1110.
- ATP + IDP <-> ADP + ITP in the cytosol_0. ATP IDP phosphotransferase (EC 2.7.4.6), encoded by Shewanella_hanedai_NWS_MAG_00004__testmultiplegenomes.RAST.CDS.611.
- H2O + ADPribose -> AMP + 2 H+ + ribose-5-phosphate in the cytosol_0. ADPribose ribophosphohydrolase (EC 3.6.1.-, 3.6.1.13, 3.6.1.21), encoded by Shewanella_hanedai_NWS_MAG_00004__testmultiplegenomes.RAST.CDS.1712.
- ATP + Glycine + 5-Phosphoribosylamine -> ADP + Phosphate + H+ + GAR in the cytosol_0. 5-Phospho-D-ribosylamine:glycine ligase (ADP-forming) (EC 6.3.4.13), encoded by Shewanella_hanedai_NWS_MAG_00004__testmultiplegenomes.RAST.CDS.2129.
- ATP + GTP -> AMP + 2 H+ + Guanosine 5'-triphosphate,3'-diphosphate in the cytosol_0. ATP GTP 3 diphosphotransferase (EC 2.7.6.5), encoded by Shewanella_hanedai_NWS_MAG_00004__testmultiplegenomes.RAST.CDS.988 or Shewanella_hanedai_NWS_MAG_00004__testmultiplegenomes.RAST.CDS.251.
- H2O + Guanosine 5'-triphosphate,3'-diphosphate -> Phosphate + H+ + Guanosine 3',5'-bis(diphosphate) in the cytosol_0. Guanosine 3'-diphosphate 5'-triphosphate 5'-phosphohydrolase (EC 3.6.1.11, 3.6.1.40), encoded by Shewanella_hanedai_NWS_MAG_00004__testmultiplegenomes.RAST.CDS.2090.
- H2O + Guanosine 3',5'-bis(diphosphate) -> PPi + GDP in the cytosol_0. guanosine 3 5 bisdiphosphate 3 diphosphohydrolase (EC 3.1.7.2), encoded by Shewanella_hanedai_NWS_MAG_00004__testmultiplegenomes.RAST.CDS.251.
- ATP -> PPi + H+ + cAMP in the cytosol_0. ATP diphosphate lyase cyclizing 3 5 cyclic AMP forming (EC 4.6.1.1), encoded by Shewanella_hanedai_NWS_MAG_00004__testmultiplegenomes.RAST.CDS.1034.
- H2O + cAMP <-> AMP + H+ in the cytosol_0. Adenosine 3',5'-phosphate 5'-nucleotidohydrolase (EC 3.1.4.17, 3.1.4.53), encoded by Shewanella_hanedai_NWS_MAG_00004__testmultiplegenomes.RAST.CDS.1714 or Shewanella_hanedai_NWS_MAG_00004__testmultiplegenomes.RAST.CDS.1715.
- H2O + XMP -> Phosphate + Xanthosine in the cytosol_0. Xanthosine 5'-phosphate phosphohydrolase (EC 3.1.3.5), encoded by Shewanella_hanedai_NWS_MAG_00004__testmultiplegenomes.RAST.CDS.2204.
- ATP + H+ + dAMP <-> ADP + dADP in the cytosol_0. ATP dAMP phosphotransferase (EC 2.7.4.11, 2.7.4.3), encoded by Shewanella_hanedai_NWS_MAG_00004__testmultiplegenomes.RAST.CDS.178.
- ATP + dADP <-> ADP + dATP in the cytosol_0. ATP dADP phosphotransferase (EC 2.7.4.6), encoded by Shewanella_hanedai_NWS_MAG_00004__testmultiplegenomes.RAST.CDS.611.
- H2O + 2',3'-Cyclic AMP -> H+ + 3'-AMP in the cytosol_0. 2',3'-Cyclic AMP 3'-nucleotidohydrolase (EC 3.1.4.16), encoded by Shewanella_hanedai_NWS_MAG_00004__testmultiplegenomes.RAST.CDS.2605.
- H2O + 2',3'-Cyclic GMP -> H+ + Gp in the cytosol_0. 2',3'-Cyclic GMP 3'-nucleotidohydrolase (EC 3.1.4.16), encoded by Shewanella_hanedai_NWS_MAG_00004__testmultiplegenomes.RAST.CDS.2605.
- H2O + GTP -> Phosphate + GDP + H+ in the cytosol_0. GTP phosphohydrolase (vesicle-releasing) (EC 3.6.1.15, 3.6.1.5, 3.6.5.1), encoded by Shewanella_hanedai_NWS_MAG_00004__testmultiplegenomes.RAST.CDS.1728.
- H2O + dAMP -> Phosphate + Deoxyadenosine in the cytosol_0. 2'-Deoxyadenosine 5'-monophosphate phosphohydrolase (EC 3.1.3.5), encoded by Shewanella_hanedai_NWS_MAG_00004__testmultiplegenomes.RAST.CDS.2204.
- H2O + H+ + Deoxyadenosine -> NH3 + Deoxyinosine in the cytosol_0. Deoxyadenosine aminohydrolase (EC 3.5.4.4), encoded by Shewanella_hanedai_NWS_MAG_00004__testmultiplegenomes.RAST.CDS.2711.
- H2O + GTP -> PPi + 2 H+ + GMP in the cytosol_0. GTP diphosphohydrolase diphosphate forming (EC 3.6.1.19, 3.6.1.8), encoded by Shewanella_hanedai_NWS_MAG_00004__testmultiplegenomes.RAST.CDS.989.
- GDP + trdrd -> H2O + dGDP + trdox in the cytosol_0. 2 Deoxyguanosine 5 diphosphate oxidized thioredoxin 2 oxidoreductase (EC 1.17.4.1), encoded by Shewanella_hanedai_NWS_MAG_00004__testmultiplegenomes.RAST.CDS.2092 or Shewanella_hanedai_NWS_MAG_00004__testmultiplegenomes.RAST.CDS.2160.
- ATP + H+ + dGMP <-> ADP + dGDP in the cytosol_0. ATP:(d)GMP phosphotransferase (EC 2.7.4.12, 2.7.4.8), encoded by Shewanella_hanedai_NWS_MAG_00004__testmultiplegenomes.RAST.CDS.249.
- ATP + dGDP <-> ADP + dGTP in the cytosol_0. ATP dGDP phosphotransferase (EC 2.7.4.6), encoded by Shewanella_hanedai_NWS_MAG_00004__testmultiplegenomes.RAST.CDS.611.
- H2O + dGTP -> PPi + 2 H+ + dGMP in the cytosol_0. 2 Deoxyguanosine 5 triphosphate diphosphohydrolase (EC 3.6.1.-, 3.6.1.19), encoded by Shewanella_hanedai_NWS_MAG_00004__testmultiplegenomes.RAST.CDS.989.
- H2O + dGMP -> Phosphate + Deoxyguanosine in the cytosol_0. 2'-Deoxyguanosine 5'-monophosphate phosphohydrolase (EC 3.1.3.5), encoded by Shewanella_hanedai_NWS_MAG_00004__testmultiplegenomes.RAST.CDS.2204.
- H2O + ATP -> PPi + AMP + 2 H+ in the cytosol_0. ATP diphosphohydrolase diphosphate forming (EC 3.6.1.8), encoded by Shewanella_hanedai_NWS_MAG_00004__testmultiplegenomes.RAST.CDS.989.
- ATP + dIDP <-> ADP + dITP in the cytosol_0. ATP dIDP phosphotransferase (EC 2.7.4.6), encoded by Shewanella_hanedai_NWS_MAG_00004__testmultiplegenomes.RAST.CDS.611.
- ATP + H2CO3 + AIR -> ADP + Phosphate + H+ + 5-phosphoribosyl-5-carboxyaminoimidazole in the cytosol_0. 5 amino 1 5 phospho D ribosylimidazole carbon dioxide ligase ADP forming (EC 6.3.4.18), encoded by Shewanella_hanedai_NWS_MAG_00004__testmultiplegenomes.RAST.CDS.1926.
- 5-phosphoribosyl-5-carboxyaminoimidazole <-> 5'-Phosphoribosyl-4-carboxy-5-aminoimidazole in the cytosol_0. 5-carboxyamino-1-(5-phospho-D-ribosyl)imidazole carboxymutase (EC 5.4.99.18), encoded by Shewanella_hanedai_NWS_MAG_00004__testmultiplegenomes.RAST.CDS.1927.

Genes: Shewanella_hanedai_NWS_MAG_00004__testmultiplegenomes.RAST.CDS.178, Shewanella_hanedai_NWS_MAG_00004__testmultiplegenomes.RAST.CDS.905, Shewanella_hanedai_NWS_MAG_00004__testmultiplegenomes.RAST.CDS.887, Shewanella_hanedai_NWS_MAG_00004__testmultiplegenomes.RAST.CDS.1572, Shewanella_hanedai_NWS_MAG_00004__testmultiplegenomes.RAST.CDS.1541, Shewanella_hanedai_NWS_MAG_00004__testmultiplegenomes.RAST.CDS.1714, Shewanella_hanedai_NWS_MAG_00004__testmultiplegenomes.RAST.CDS.1715, Shewanella_hanedai_NWS_MAG_00004__testmultiplegenomes.RAST.CDS.251, Shewanella_hanedai_NWS_MAG_00004__testmultiplegenomes.RAST.CDS.1437, Shewanella_hanedai_NWS_MAG_00004__testmultiplegenomes.RAST.CDS.2204, Shewanella_hanedai_NWS_MAG_00004__testmultiplegenomes.RAST.CDS.2090, Shewanella_hanedai_NWS_MAG_00004__testmultiplegenomes.RAST.CDS.611, Shewanella_hanedai_NWS_MAG_00004__testmultiplegenomes.RAST.CDS.2532, Shewanella_hanedai_NWS_MAG_00004__testmultiplegenomes.RAST.CDS.441, Shewanella_hanedai_NWS_MAG_00004__testmultiplegenomes.RAST.CDS.1110, Shewanella_hanedai_NWS_MAG_00004__testmultiplegenomes.RAST.CDS.249, Shewanella_hanedai_NWS_MAG_00004__testmultiplegenomes.RAST.CDS.2130, Shewanella_hanedai_NWS_MAG_00004__testmultiplegenomes.RAST.CDS.1927, Shewanella_hanedai_NWS_MAG_00004__testmultiplegenomes.RAST.CDS.1712, Shewanella_hanedai_NWS_MAG_00004__testmultiplegenomes.RAST.CDS.2129, Shewanella_hanedai_NWS_MAG_00004__testmultiplegenomes.RAST.CDS.177, Shewanella_hanedai_NWS_MAG_00004__testmultiplegenomes.RAST.CDS.988, Shewanella_hanedai_NWS_MAG_00004__testmultiplegenomes.RAST.CDS.1034, Shewanella_hanedai_NWS_MAG_00004__testmultiplegenomes.RAST.CDS.2605, Shewanella_hanedai_NWS_MAG_00004__testmultiplegenomes.RAST.CDS.1728, Shewanella_hanedai_NWS_MAG_00004__testmultiplegenomes.RAST.CDS.989, Shewanella_hanedai_NWS_MAG_00004__testmultiplegenomes.RAST.CDS.2092, Shewanella_hanedai_NWS_MAG_00004__testmultiplegenomes.RAST.CDS.2160, Shewanella_hanedai_NWS_MAG_00004__testmultiplegenomes.RAST.CDS.1926, Shewanella_hanedai_NWS_MAG_00004__testmultiplegenomes.RAST.CDS.2711